One subsystem of EMBL GEMs Idiomarina sediminum DSM 21906, a genome-scale metabolic model of Idiomarina sediminum DSM 21906: 4 reactions and 4 genes.
The model file names no subsystems; reactions are grouped by the subsystem or pathway that their identifiers have in BiGG, VMH, KEGG or MetaCyc, so a group may be only a fragment of its pathway.

- L-Alanine + H2O + NAD+ -> H+ + NADH + Ammonium + Pyruvate in the cytosol. L-alanine dehydrogenase (EC 1.4.1.1), encoded by WP_026862239.1.
- L-Aspartate 4-semialdehyde + H+ + NADPH + Putrescine -> H2O + NADP+ + Carboxyspermidine in the cytosol. Carboxyspermidine dehydrogenase (EC 1.5.1.43), encoded by WP_026860477.1.
- H+ + Carboxyspermidine -> CO2 + Spermidine in the cytosol. Carboxynorspermidine decarboxylase (EC 4.1.1.96), encoded by WP_026860478.1.
- N2-Acetyl-L-ornithine + L-Glutamate <-> N-Acetyl-L-glutamate + Ornithine in the cytosol. Ornithine transacetylase (EC 2.3.1.35), encoded by WP_026860657.1.

Genes: WP_026862239.1, WP_026860478.1, WP_026860477.1, WP_026860657.1

Subsystem: Amino Acid Metabolism